Lacticaseibacillus rhamnosus HN001
==================================

Carbohydrate-active enzymes of this genome, by CAZy family (locus or protein name [GenBank protein]).
Taxonomy ID: 486408
Lineage: cellular organisms; Bacteria; Bacillati; Bacillota; Bacilli; Lactobacillales; Lactobacillaceae; Lacticaseibacillus; Lacticaseibacillus rhamnosus
Glycoside Hydrolases (GH) in 41 proteins; GlycosylTransferases (GT) in 32 proteins; Carbohydrate Esterases (CE) in 3 proteins; Carbohydrate-Binding Modules (CBM) in 5 proteins

GH1
  LRH_00860 [XLG93100.1]
  LRH_12620 [XLG92743.1]
  LRH_02990 (LacG) [XLG93493.1]
  LRH_13930 (LacG) [XLG94382.1]
  LRH_10215 [XLG92310.1]
  LRH_05305 [XLG93883.1]
GH2
  LRH_00245 (UidA) [XLG92992.1]
GH3
  LRH_03165 [XLG93523.1]
GH4
  LRH_12750 [XLG94345.1]
  LRH_02205 [XLG93348.1]
GH13
  LRH_02125 [XLG93334.1]
  LRH_09455 [XLG92170.1]
  LRH_02805 (TreC) [XLG94230.1]
  LRH_09865 [XLG92244.1]
  LRH_12725 [XLG92761.1]
GH25
  LRH_05195 [XLG93863.1]
  LRH_09355 [XLG92152.1]
  LRH_02370 [XLG93378.1]
GH25+CBM50+CBM50
  LRH_04245 [XLG93695.1]
GH29
  LRH_12520 [XLG92723.1]
  LRH_12965 [XLG92803.1]
  LRH_08735 [XLG92047.1]
GH30
  LRH_00280 [XLG92999.1]
GH32
  LRH_09875 [XLG92246.1]
GH35
  LRH_01680 [XLG93250.1]
GH36
  LRH_05020 [XLG93833.1]
  LRH_09740 [XLG92219.1]
GH38
  LRH_12635 [XLG92746.1]
GH59
  LRH_00300 [XLG93002.1]
  LRH_00250 [XLG92993.1]
GH65
  LRH_04755 [XLG93785.1]
GH73
  LRH_05360 [XLG93893.1]
GH78
  LRH_11435 [XLG92531.1]
GH125
  LRH_12630 [XLG92745.1]
GH170
  LRH_00615 [XLG93061.1]
  LRH_09720 [XLG92215.1]
  LRH_13335 [XLG92869.1]
GHnc
  LRH_00230 [XLG94373.1]
  LRH_13450 [XLG94356.1]
GT2
  LRH_09595 [XLG92193.1]
  LRH_02975 [XLG93491.1]
  LRH_01495 [XLG93221.1]
  LRH_05330 [XLG93888.1]
  LRH_01420 [XLG93206.1]
  LRH_05275 [XLG93878.1]
  LRH_09550 [XLG92186.1]
  LRH_09575 [XLG92189.1]
  LRH_03205 [XLG93530.1]
  LRH_01430 [XLG93208.1]
  LRH_01425 [XLG93207.1]
GT4
  LRH_10665 [XLG92395.1]
  LRH_03915 [XLG93638.1]
  LRH_10660 [XLG92394.1]
  LRH_13555 [XLG92909.1]
  LRH_03910 [XLG93637.1]
  LRH_05435 [XLG93906.1]
  LRH_01750 [XLG93260.1]
GT5
  LRH_09465 (GlgA) [XLG92171.1]
GT8
  LRH_05005 [XLG93830.1]
  LRH_05010 [XLG93831.1]
GT14
  LRH_09600 (fragment) [XLG92194.1]
GT28
  LRH_06060 (MurG) [XLG94021.1]
GT35
  LRH_09460 [XLG94308.1]
GT51
  LRH_08315 [XLG91970.1]
  LRH_03670 [XLG93619.1]
  LRH_07045 [XLG94204.1]
GT101
  LRH_09590 [XLG92192.1]
GT111
  LRH_09585 [XLG92191.1]
GT119
  LRH_06260 [XLG94058.1]
  LRH_05620 [XLG93941.1]
GT127
  LRH_09580 [XLG92190.1]
CE4
  LRH_09290 [XLG92143.1]
CE9
  LRH_01675 (NagA) [XLG93249.1]
  LRH_08675 (NagA) [XLG92036.1]
CBM34+GH13
  LRH_04750 [XLG94251.1]
CBM48+GH13
  LRH_09480 (GlgB) [XLG92174.1]
CBM50
  LRH_09125 [XLG92115.1]
  LRH_06550 [XLG94113.1]